Organism: Rattus norvegicus (translated from human by orthology)

Regulation collected from pathway and interaction resources:
- Mlkl acts on [this gene product] [PhosphoPoint, SPIKE; PMID 14667819, 16189514]
- A6J4J4 acts on [this gene product] [SPIKE; PMID 17525332]
- Pbxip1 inhibits [this gene product] [SIGNOR; PMID 24488098]
- Rps6kc1 acts on [this gene product] [HPRD, PhosphoPoint, SPIKE; PMID 14667819]
- Signalling regulators without a cited paper, each activates [this gene product]: Cdkl5 [Wang]; Trib3 [PhosphoNetworks, Wang]
- Binding partners, no direction known: A0A8I6AIV4 [HPRD, SPIKE; PMID 14667819, 16713569]; A6K0R2 [HPRD, InnateDB, SPIKE; PMID 10082572, 16189514]; A6KDR5 [HPRD, InnateDB, SPIKE; PMID 14667819, 17145710]; Baiap2 [HPRD, SPIKE; PMID 14667819, 16713569]; Ccdc88b [HPRD, SPIKE; PMID 14667819, 17145710]; Cops6 [HPRD, SPIKE; PMID 14667819, 16189514]; Dctn3 [HPRD, SPIKE; PMID 14667819, 16713569]; Mcrs1 [HPRD, SPIKE; PMID 14667819, 16189514]; Mtrex [HPRD, SPIKE; PMID 14667819, 17145710]; Nup62 [HPRD, SPIKE; PMID 14667819, 16189514]; Pbx1 [HPRD, SPIKE; PMID 9482739]; Pknox1 [HINT, HPRD, IntAct, SPIKE; PMID 19559479, 33961781, 35914814, 9482739]; Ripply2 [HuRI, IntAct; PMID 32296183]; Rpl4-ps1 [HPRD, SPIKE; PMID 14667819, 16189514]; Smyd3 [HPRD, SPIKE; PMID 14667819, 16189514]; Zdhhc7 [HPRD, SPIKE; PMID 14667819, 17145710]

Target: Q6MG87
Identifier: Q6MG87